(R)-pantothenate biosynthesis in Anoxybacteroides voinovskiense

Class: Cofactor biosynthesis. Proteins placed by automatic annotation (unreviewed entries).

Sub-pathway: (R)-pantoate from 3-methyl-2-oxobutanoate
Step 1 of 2: 3-methyl-2-oxobutanoate hydroxymethyltransferase (EC 2.1.2.11). Genes: panB (GGR02_000718, A0A840DRY0)
  (6R)-5,10-methylene-5,6,7,8-tetrahydrofolate + 3-methyl-2-oxobutanoate + H2O = 2-dehydropantoate + (6S)-5,6,7,8-tetrahydrofolate [RHEA:11824]
Step 2 of 2: 2-dehydropantoate 2-reductase (EC 1.1.1.169). Genes: GGR02_000289 (A0A840DLG4), GGR02_002618 (A0A840DTB3)
  (R)-pantoate + NADP(+) = 2-dehydropantoate + NADPH + H(+) [RHEA:16233]

Sub-pathway: beta-alanine from L-aspartate
Step 1 of 1: aspartate 1-decarboxylase (EC 4.1.1.11). Genes: panD (GGR02_000716, A0A840DMS9)
  L-aspartate + H(+) = beta-alanine + CO2 [RHEA:19497]

Sub-pathway: (R)-pantothenate from (R)-pantoate and beta-alanine
Step 1 of 1: pantoate--beta-alanine ligase (AMP-forming) (EC 6.3.2.1). Genes: panC (GGR02_000717, A0A840DV47)
  (R)-pantoate + beta-alanine + ATP = (R)-pantothenate + AMP + diphosphate + H(+) [RHEA:10912]
